Glycerol degradation via glycerol kinase pathway in Acinetobacter indicus CIP 110367

Class: Polyol metabolism. Proteins placed by automatic annotation (unreviewed entries).

Sub-pathway: sn-glycerol 3-phosphate from glycerol
Step 1 of 1: glycerol kinase (EC 2.7.1.30). Genes: glpK (P253_01609, V2VMJ5)
  glycerol + ATP = sn-glycerol 3-phosphate + ADP + H(+) [RHEA:21644]
